Organism: Stieleria maiorica. Proteins placed by automatic annotation (unreviewed entries).

Sub-pathway: L-threonine from L-aspartate
Step 1 of 5: aspartate kinase (EC 2.7.2.4). Genes: ask (Mal15_20750, A0A5B9MA77)
  L-aspartate + ATP = 4-phospho-L-aspartate + ADP [RHEA:23776]
Step 2 of 5: aspartate-semialdehyde dehydrogenase (EC 1.2.1.11). Genes: asd (Mal15_61860, A0A5B9ML91)
  L-aspartate 4-semialdehyde + phosphate + NADP(+) = 4-phospho-L-aspartate + NADPH + H(+) [RHEA:24284]
Step 3 of 5: homoserine dehydrogenase (EC 1.1.1.3). Genes: hom (Mal15_32600, A0A5B9MF87)
  L-homoserine + NADP(+) = L-aspartate 4-semialdehyde + NADPH + H(+) [RHEA:15761]

Pathway: L-threonine biosynthesis (amino-acid biosynthesis) in Stieleria maiorica.
